Aminoacyl-tRNA biosynthesis in unclassified Anaeroplasmataceae (metagenomic species pangenome msp_1867)
Subsystem of Gut microbiome atlas model msp_1867, a genome-scale metabolic model of unclassified Anaeroplasmataceae (metagenomic species pangenome msp_1867). It holds 17 reactions.
The model file names no subsystems; reactions are grouped by the subsystem or pathway that their identifiers have in BiGG, VMH, KEGG or MetaCyc, so a group may be only a fragment of its pathway.

1. L-Tyrosine:tRNA(Tyr) ligase (AMP-forming), EC 6.1.1.1
   ATP + H+ + L-Tyrosine + tRNA(Tyr) => PPi + AMP + L-Tyrosyl-tRNA(Tyr)  (cytosol)

2. L-Alanine:tRNA(Ala) ligase (AMP-forming), EC 6.1.1.7
   ATP + L-Alanine + H+ + tRNA(Ala) => PPi + AMP + L-Alanyl-tRNA  (cytosol)

3. L-Arginine:tRNA(Arg) ligase (AMP-forming), EC 6.1.1.19
   ATP + L-Arginine + H+ + tRNA(Arg) => PPi + AMP + L-Arginyl-tRNA  (cytosol)

4. L-Asparagine:tRNA(Asn) ligase (AMP-forming), EC 6.1.1.22
   ATP + H+ + L-Asparagine + tRNA(Asn) => PPi + AMP + Asn-tRNA(Asn)  (cytosol)

5. L-Cysteine:tRNA(Cys) ligase (AMP-forming), EC 6.1.1.16
   ATP + H+ + L-Cysteine + tRNA(Cys) => PPi + AMP + L-Cysteinyl-tRNA(Cys)  (cytosol)

6. Glycine:tRNA(Gly) ligase (AMP-forming), EC 6.1.1.14
   ATP + Glycine + H+ + tRNA(Gly) => PPi + AMP + Glycyl-tRNA(Gly)  (cytosol)

7. L-Histidine:tRNA(His) ligase (AMP-forming), EC 6.1.1.21
   ATP + H+ + L-Histidine + tRNA(His) => PPi + AMP + L-Histidyl-tRNA(His)  (cytosol)

8. L-Isoleucine:tRNA(Ile) ligase (AMP-forming), EC 6.1.1.5
   ATP + H+ + L-Isoleucine + tRNA(Ile) => PPi + AMP + L-Isoleucyl-tRNA(Ile)  (cytosol)

9. L-Leucine:tRNA(Leu) ligase (AMP-forming), EC 6.1.1.4
   ATP + H+ + L-Leucine + tRNA(Leu) => PPi + AMP + L-Leucyl-tRNA  (cytosol)

10. L-Methionine:tRNAMet ligase (AMP-forming), EC 6.1.1.10
   ATP + L-Methionine + H+ + tRNA(Met) => PPi + AMP + L-Methionyl-tRNA  (cytosol)

11. L-Phenylalanine:tRNA(Ala) ligase (AMP-forming), EC 6.1.1.20
   ATP + L-Phenylalanine + H+ + tRNA(Phe) => PPi + AMP + L-Phenylalanyl-tRNA(Phe)  (cytosol)

12. L-Proline:tRNA(Pro) ligase (AMP-forming), EC 6.1.1.15
   ATP + H+ + L-Proline + tRNA(Pro) => PPi + AMP + L-Prolyl-tRNA(Pro)  (cytosol)

13. L-Serine:tRNA(Ser) ligase (AMP-forming), EC 6.1.1.11
   ATP + L-Serine + tRNA(Ser) => PPi + AMP + L-Seryl-tRNA(Ser)  (cytosol)

14. L-Threonine:tRNA(Thr) ligase (AMP-forming), EC 6.1.1.3
   ATP + L-Threonine + tRNA(Thr) => PPi + AMP + L-Threonyl-tRNA(Thr)  (cytosol)

15. L-Tryptophan -tRNA(Trp) ligase (AMP-forming), EC 6.1.1.2
   ATP + L-Tryptophan + H+ + tRNA(Trp) => PPi + AMP + L-Tryptophanyl-tRNA(Trp)  (cytosol)

16. L-Valine:tRNAVal ligase (AMP-forming), EC 6.1.1.9
   ATP + H+ + L-Valine + tRNA(Val) => PPi + AMP + L-Valyl-tRNA(Val)  (cytosol)

17. L-Aspartate:tRNA(Asp) ligase (AMP-forming), EC 6.1.1.12, 6.1.1.23
   ATP + L-Aspartate + H+ + tRNA(Asp) => PPi + AMP + L-Aspartyl-tRNA(Asp)  (cytosol)